Organism: Hordeum vulgare
Source: MapMan bin assignment (PLAZA 5.0)

Cysteine oxidase (6):
Horvu_MOREX_1H01G613300, Horvu_MOREX_2H01G735500, Horvu_MOREX_5H01G030300, Horvu_MOREX_5H01G030400, Horvu_MOREX_5H01G308300, Horvu_MOREX_6H01G403000

Transferase (1):
Horvu_MOREX_1H01G471500

Nt-glutamine amidase (1):
Horvu_MOREX_1H01G358500

Nt-asparagine amidase (1):
Horvu_MOREX_7H01G559300

MapMan bin: Protein homeostasis > ubiquitin-proteasome system > N-degron pathways > Arg/N-degron pathway > N-terminal modification
Identifier: 19.2.1.2.1
Parent bin: Protein homeostasis > ubiquitin-proteasome system > N-degron pathways > Arg/N-degron pathway
Child terms with annotated genes: Protein homeostasis > ubiquitin-proteasome system > N-degron pathways > Arg/N-degron pathway > N-terminal modification > cysteine oxidase (PCO) (6); Protein homeostasis > ubiquitin-proteasome system > N-degron pathways > Arg/N-degron pathway > N-terminal modification > arginyl-tRNA-protein transferase (ATE) (1); Protein homeostasis > ubiquitin-proteasome system > N-degron pathways > Arg/N-degron pathway > N-terminal modification > Nt-glutamine amidase (NTAQ) (1); Protein homeostasis > ubiquitin-proteasome system > N-degron pathways > Arg/N-degron pathway > N-terminal modification > Nt-asparagine amidase (NTAN) (1)
